Organism: Anthoceros agrestis
Source: MapMan bin assignment (PLAZA 5.0)

Genes assigned to this bin (1):
- AagrBONN_evm.TU.Sc2ySwM_344.1926

MapMan bin: Cellular respiration > oxidative phosphorylation > NADH dehydrogenase complex > module Q (electron output) > component NQO6/PSST
Identifier: 2.4.1.2.3
Parent bin: Cellular respiration > oxidative phosphorylation > NADH dehydrogenase complex > module Q (electron output)
